MapMan bin: Vesicle trafficking > Golgi-ER retrograde trafficking > protein cargo receptor activities > membrane protein cargo receptor (RER1)
Species: Oryza sativa Kitaake
Database: MapMan bin assignment (PLAZA 5.0)
Identifier: 22.2.2.5
Parent bin: Vesicle trafficking > Golgi-ER retrograde trafficking > protein cargo receptor activities

Genes assigned to this bin (3):
- OsKitaake01g004700
- OsKitaake06g277000
- OsKitaake08g110180
